Transport in Nocardia transvalensis NBRC 15921
Subsystem of EMBL GEMs Nocardia transvalensis NBRC 15921, a genome-scale metabolic model of Nocardia transvalensis NBRC 15921. It holds 78 reactions and 85 genes.
The model file names no subsystems; reactions are grouped by the subsystem or pathway that their identifiers have in BiGG, VMH, KEGG or MetaCyc, so a group may be only a fragment of its pathway.

- H+ [extracellular space] + 2-Phosphoglycolate [extracellular space] <=> 2-Phosphoglycolate [cytosol] + H+ [cytosol]. 2 Phosphoglycolate transport inout via proton symport, no gene assigned.
- Acetyl-cystine-bimane [cytosol] <=> Acetyl-cystine-bimane [extracellular space]. ACYSBMNt, no gene assigned.
- L-Arabinose [extracellular space] + H+ [extracellular space] <=> L-Arabinose [cytosol] + H+ [cytosol]. L-arabinose transport via proton symport, encoded by WP_040745869.1.
- L-Asparagine [extracellular space] + H+ [extracellular space] <=> L-Asparagine [cytosol] + H+ [cytosol]. L asparagine reversible transport via proton symport, encoded by WP_040748750.1.
- Beta-Alanine [extracellular space] + H+ [extracellular space] => Beta-Alanine [cytosol] + H+ [cytosol]. Beta Alanine transport in via proton symport, encoded by WP_040745204.1 or WP_051162100.1.
- Bimane [cytosol] <=> Bimane [extracellular space]. BMNt, no gene assigned.
- ATP [cytosol] + H2O [cytosol] + Butanesulfonate [extracellular space] => ADP [cytosol] + H+ [cytosol] + Phosphate [cytosol] + Butanesulfonate [cytosol]. Butanesulfonate transport via ABC system, encoded by WP_040748647.1 and WP_040751211.1 and WP_083905098.1.
- ATP [cytosol] + Calcium [cytosol] + H2O [cytosol] => ADP [cytosol] + H+ [cytosol] + Phosphate [cytosol] + Calcium [extracellular space]. Calcium efflux  via ABC system (EC 3.6.3, 3.6.3.8), encoded by WP_051163304.1.
- ATP [cytosol] + H2O [cytosol] + Choline [extracellular space] => ADP [cytosol] + Choline [cytosol] + H+ [cytosol] + Phosphate [cytosol]. Choline transport via ABC system, encoded by (WP_040749003.1 and WP_051161891.1) or (WP_040750324.1 and WP_040750325.1 and WP_040750326.1 and WP_085995805.1).
- H+ [cytosol] + 2 Chloride [extracellular space] <=> 2 Chloride [cytosol] + H+ [extracellular space]. Chloride transport via proton antiport (2:1) (periplasm), no gene assigned.
- Co2+ [cytosol] <=> Co2+ [extracellular space]. Cobalt (Co+2) transport via diffusion (extracellular to cytoplasm), encoded by WP_040750333.1.
- Cytosine [extracellular space] + H+ [extracellular space] => Cytosine [cytosol] + H+ [cytosol]. Cytosine transport in via proton symport, encoded by WP_083905507.1.
- Cytidine [extracellular space] + H+ [extracellular space] => Cytidine [cytosol] + H+ [cytosol]. Cytidine transport in via proton symport, encoded by WP_040752914.1.
- D-Alanine [extracellular space] + H+ [extracellular space] <=> D-Alanine [cytosol] + H+ [cytosol]. D-alanine transport via proton symport, encoded by WP_040751852.1.
- Dihydroxyacetone [extracellular space] <=> Dihydroxyacetone [cytosol]. Dihydroxyacetone transport via facilitated diffusion, no gene assigned.
- H+ [extracellular space] + D-Serine [extracellular space] <=> H+ [cytosol] + D-Serine [cytosol]. D-serine transport via proton symport, encoded by WP_040751852.1.
- ATP [cytosol] + H2O [cytosol] + Ethanesulfonate [extracellular space] => ADP [cytosol] + H+ [cytosol] + Phosphate [cytosol] + Ethanesulfonate [cytosol]. Ethanesulfonate transport via ABC system, encoded by WP_040748647.1 and WP_040751211.1 and WP_083905098.1.
- ATP [cytosol] + H2O [cytosol] + Fe2+ [extracellular space] => ADP [cytosol] + Fe2+ [cytosol] + H+ [cytosol] + Phosphate [cytosol]. Iron (II) transport via ABC system, encoded by WP_040747093.1 or (WP_063709836.1 and WP_085995616.1).
- ATP [cytosol] + H2O [cytosol] + Fe3+ [extracellular space] => ADP [cytosol] + Fe3+ [cytosol] + H+ [cytosol] + Phosphate [cytosol]. Iron (III) transport via ABC system (EC 3.6.3.30), encoded by WP_063709836.1 and WP_085995616.1.
- Fumarate [extracellular space] + H+ [extracellular space] <=> Fumarate [cytosol] + H+ [cytosol]. Fumarate reversible transport via symport, encoded by WP_040750210.1 or WP_051163319.1.
- D-Galactose [extracellular space] + H+ [extracellular space] => D-Galactose [cytosol] + H+ [cytosol]. D galactose transport in via proton symport, encoded by WP_040745869.1 or WP_051161384.1 or WP_083905349.1.
- ATP [cytosol] + H2O [cytosol] + D-Glucose [extracellular space] => ADP [cytosol] + D-Glucose [cytosol] + H+ [cytosol] + Phosphate [cytosol]. D-glucose transport via ABC system (EC 3.6.3.17), encoded by WP_040752121.1 and WP_083905029.1 and WP_083905030.1.
- H+ [extracellular space] + D Gluconate [extracellular space] => H+ [cytosol] + D Gluconate [cytosol]. D gluconate transport via proton symport, encoded by WP_040747863.1.
- D-Gluconate [extracellular space] + H+ [extracellular space] <=> D-Gluconate [cytosol] + H+ [cytosol]. D-gluconate transport via proton symport, reversible, encoded by WP_040747863.1.
- ATP [cytosol] + H2O [cytosol] + L-Glutamine [extracellular space] => ADP [cytosol] + L-Glutamine [cytosol] + H+ [cytosol] + Phosphate [cytosol]. L-glutamine transport via ABC system (EC 3.6.3.21), encoded by (WP_040745919.1 and WP_040749394.1 and WP_083905138.1) or (WP_040747776.1 and WP_040747777.1 and WP_040747908.1).
- ATP [cytosol] + H2O [cytosol] + L-Glutamate [extracellular space] => ADP [cytosol] + L-Glutamate [cytosol] + H+ [cytosol] + Phosphate [cytosol]. L-glutamate transport via ABC system (EC 3.6.3.21), encoded by WP_040744755.1 and WP_040745922.1.
- ATP [cytosol] + H2O [cytosol] + Glycine betaine [extracellular space] => ADP [cytosol] + Glycine betaine [cytosol] + H+ [cytosol] + Phosphate [cytosol]. Glycine betaine transport via ABC system, encoded by (WP_040749003.1 and WP_051161891.1) or (WP_040750324.1 and WP_040750325.1 and WP_040750326.1 and WP_085995805.1).
- Glycine betaine [extracellular space] + H+ [extracellular space] <=> Glycine betaine [cytosol] + H+ [cytosol]. Glycine betaine transport via proton symport, reversible, encoded by WP_083905221.1.
- ATP [cytosol] + H2O [cytosol] + Glycerol 3-phosphate [extracellular space] => ADP [cytosol] + Glycerol 3-phosphate [cytosol] + H+ [cytosol] + Phosphate [cytosol]. Sn-Glycerol 3-phosphate transport via ABC system (EC 3.6.3.20), encoded by WP_040745939.1 and WP_040750416.1 and WP_083905643.1.
- Glycerol [extracellular space] => Glycerol [cytosol]. Glycerol transport via uniport (facilitated diffusion), encoded by WP_040752002.1.
- H+ [periplasm] + Hexadecanoate (n-C16:0) [periplasm] => H+ [cytosol] + Hexadecanoate (n-C16:0) [cytosol]. Hexadecanoate transport via proton symport, encoded by WP_040747780.1.
- ATP [cytosol] + H2O [cytosol] + Hexanesulfonate [extracellular space] => ADP [cytosol] + H+ [cytosol] + Phosphate [cytosol] + Hexanesulfonate [cytosol]. Hexanesulfonate transport via ABC system, encoded by WP_040748647.1 and WP_040751211.1 and WP_083905098.1.
- H+ [extracellular space] + 4-Hydroxyphenylacetate [extracellular space] <=> H+ [cytosol] + 4-Hydroxyphenylacetate [cytosol]. Ydroxyphenylacetate transport in via proton symporter, encoded by WP_040747529.1.
- H+ [extracellular space] + Myo-Inositol [extracellular space] <=> H+ [cytosol] + Myo-Inositol [cytosol]. Inositol transport in via proton symport, encoded by WP_083905364.1.
- ATP [cytosol] + H2O [cytosol] + Isethionate [extracellular space] => ADP [cytosol] + H+ [cytosol] + Phosphate [cytosol] + Isethionate [cytosol]. Isethionate transport via ABC system, encoded by WP_040748647.1 and WP_040751211.1 and WP_083905098.1.
- ATP [cytosol] + H2O [cytosol] + Lactose [extracellular space] => ADP [cytosol] + H+ [cytosol] + Lactose [cytosol] + Phosphate [cytosol]. Lactose transport via ABC system (import), encoded by WP_040744147.1 and WP_040744149.1 and WP_040744150.1.
- ATP [cytosol] + H2O [cytosol] + L-Leucine [extracellular space] => ADP [cytosol] + H+ [cytosol] + L-Leucine [cytosol] + Phosphate [cytosol]. L-leucine transport via ABC system, encoded by WP_040747784.1 and WP_040747785.1 and WP_051161312.1 and WP_083905305.1.
- L-Lactate [cytosol] + H+ [extracellular space] => H+ [cytosol] + L-Lactate [extracellular space]. L LACt3, encoded by WP_040751344.1.
- L-Lysine [cytosol] + H+ [extracellular space] => H+ [cytosol] + L-Lysine [extracellular space]. L lysine transport out via proton antiport reversible, encoded by WP_040744816.1.
- H+ [extracellular space] + L-Malate [extracellular space] <=> H+ [cytosol] + L-Malate [cytosol]. L malate reversible transport via proton symport, encoded by WP_040750210.1 or WP_051163319.1.
- H+ [periplasm] + L-Malate [periplasm] <=> H+ [cytosol] + L-Malate [cytosol]. Malate transport via diffusion (periplasm to cytosol), no gene assigned.
- ATP [cytosol] + H2O [cytosol] + Maltose [extracellular space] => ADP [cytosol] + H+ [cytosol] + Maltose [cytosol] + Phosphate [cytosol]. Maltose transport via ABC system (EC 3.6.3.19), encoded by WP_040752121.1 and WP_083905029.1 and WP_083905030.1.
- ATP [cytosol] + H2O [cytosol] + Maltoheptaose [extracellular space] => ADP [cytosol] + H+ [cytosol] + Maltoheptaose [cytosol] + Phosphate [cytosol]. MALTHPabc, encoded by WP_040752121.1 and WP_083905029.1 and WP_083905030.1.
- ATP [cytosol] + H2O [cytosol] + L-Methionine [extracellular space] => ADP [cytosol] + H+ [cytosol] + L-Methionine [cytosol] + Phosphate [cytosol]. L-methionine transport via ABC system, encoded by (WP_040748686.1 and WP_040748687.1 and WP_040748860.1) or (WP_040748687.1 and WP_040748860.1 and WP_051161743.1).
- ATP [cytosol] + H2O [cytosol] + L methionine R oxide [extracellular space] => ADP [cytosol] + H+ [cytosol] + Phosphate [cytosol] + L methionine R oxide [cytosol]. L methionine R oxide transport via ABC system, encoded by WP_040748687.1 and WP_040748860.1 and WP_051161743.1.
- Magnesium [extracellular space] => Magnesium [cytosol]. Magnesium transport in/out via permease (no H+), encoded by WP_040750333.1 or WP_083905556.1.
- H+ [extracellular space] + Mn2+ [extracellular space] => H+ [cytosol] + Mn2+ [cytosol]. Manganese transport in via proton symport, encoded by WP_040745642.1.
- ATP [cytosol] + H2O [cytosol] + Methanesulfonate [extracellular space] => ADP [cytosol] + H+ [cytosol] + Methanesulfonate [cytosol] + Phosphate [cytosol]. Methanesulfonate transport via ABC system, encoded by WP_040748647.1 and WP_040751211.1 and WP_083905098.1.
- Sodium [cytosol] + 2 H+ [extracellular space] => 2 H+ [cytosol] + Sodium [extracellular space]. Sodium proton antiporter (H:NA is 2), encoded by WP_040745011.1.
- ATP [cytosol] + H2O [cytosol] + Nickel [extracellular space] => ADP [cytosol] + H+ [cytosol] + Nickel [cytosol] + Phosphate [cytosol]. Nickel transport via ABC system (EC 3.6.3.24), encoded by WP_040744715.1.
- H+ [periplasm] + Undecaprenyl diphosphate galactose-rhamnose-mannose-abequose-acetyl [cytosol] => H+ [cytosol] + Undecaprenyl diphosphate galactose-rhamnose-mannose-abequose-acetyl [periplasm]. O-antigen unit (O5) translocase, no gene assigned.
- Undecaprenyl diphosphate galactose-rhamnose-mannose-abequose-acetyl [periplasm] => Undecaprenyl diphosphate galactose-rhamnose-mannose-abequose-acetyl [extracellular space]. O-antigen unit (O5) translocase, no gene assigned.
- Phthiocerol dimycocerosate A (Mtb) [cytosol] => Phthiocerol dimycocerosate A (Mtb) [extracellular space]. Pdima translocase, no gene assigned.
- ATP [cytosol] + H2O [cytosol] + Phosphate [extracellular space] => ADP [cytosol] + H+ [cytosol] + 2 Phosphate [cytosol]. Phosphate transport via ABC system (EC 3.6.3.27), encoded by WP_040745391.1.
- ATP [cytosol] + H2O [cytosol] + L-Proline [extracellular space] => ADP [cytosol] + H+ [cytosol] + Phosphate [cytosol] + L-Proline [cytosol]. L-proline transport via ABC system, encoded by (WP_040749003.1 and WP_051161891.1) or (WP_040750324.1 and WP_040750325.1 and WP_040750326.1 and WP_085995805.1).
- ATP [cytosol] + H2O [cytosol] + D-Ribose [extracellular space] => ADP [cytosol] + H+ [cytosol] + Phosphate [cytosol] + D-Ribose [cytosol]. D-ribose transport via ABC system (EC 3.6.3.17), encoded by WP_040752121.1 and WP_083905029.1 and WP_083905030.1.
- H+ [extracellular space] + L-Serine [extracellular space] <=> H+ [cytosol] + L-Serine [cytosol]. L serine reversible transport via proton symport, encoded by WP_040751852.1.
- H+ [extracellular space] + Shikimate [extracellular space] <=> H+ [cytosol] + Shikimate [cytosol]. SKMt2, encoded by WP_051163020.1.
- Sulfur [extracellular space] <=> Sulfur [cytosol]. Sulfur diffusion, spontaneous (no gene).
- ATP [cytosol] + H2O [cytosol] + Sulfoacetate [extracellular space] => ADP [cytosol] + H+ [cytosol] + Phosphate [cytosol] + Sulfoacetate [cytosol]. Sulfoacetate transport via ABC system, encoded by WP_040748647.1 and WP_040751211.1 and WP_083905098.1.
- ATP [cytosol] + H2O [cytosol] + Sulfate [extracellular space] => ADP [cytosol] + H+ [cytosol] + Phosphate [cytosol] + Sulfate [cytosol]. Sulfate transport via ABC system (EC 3.6.3.25), encoded by WP_040753367.1 or (WP_040747196.1 and WP_040747198.1 and WP_040747199.1 and WP_051161198.1).
- Succinate [cytosol] + L-tartrate [extracellular space] <=> L-tartrate [cytosol] + Succinate [extracellular space]. Tartrate/succinate antiporter, encoded by WP_040747529.1.
- ATP [cytosol] + H2O [cytosol] + Taurine [extracellular space] => ADP [cytosol] + H+ [cytosol] + Phosphate [cytosol] + Taurine [cytosol]. Taurine transport via ABC system (EC 3.6.3.36), encoded by (WP_040748647.1 and WP_040751211.1 and WP_083905098.1) or (WP_040754356.1 and WP_051163536.1 and WP_083905936.1).
- H+ [extracellular space] + Thymidine [extracellular space] => H+ [cytosol] + Thymidine [cytosol]. Thymidine transport in via proton symport, encoded by WP_040752914.1.
- H+ [extracellular space] + L-Threonine [extracellular space] <=> H+ [cytosol] + L-Threonine [cytosol]. L threonine reversible transport via proton symport, encoded by WP_040748094.1.
- ATP [cytosol] + H2O [cytosol] + Trehalose [extracellular space] => ADP [cytosol] + H+ [cytosol] + Phosphate [cytosol] + Trehalose [cytosol]. Trehalose  transport via ABC system, encoded by WP_040752121.1 and WP_083905029.1 and WP_083905030.1.
- ATP [cytosol] + H2O [cytosol] + Thiosulfate [extracellular space] => ADP [cytosol] + H+ [cytosol] + Phosphate [cytosol] + Thiosulfate [cytosol]. Thiosulfate transport via ABC system (EC 3.6.3.25), encoded by WP_040753367.1 or (WP_040747196.1 and WP_040747198.1 and WP_040747199.1 and WP_051161198.1).
- H+ [extracellular space] + Uracil [extracellular space] => H+ [cytosol] + Uracil [cytosol]. Uracil transport in via proton symport, encoded by WP_040750562.1.
- H+ [extracellular space] + Urate [extracellular space] <=> H+ [cytosol] + Urate [cytosol]. Urate permease, encoded by WP_040751757.1.
- H+ [extracellular space] + Xanthine [extracellular space] => H+ [cytosol] + Xanthine [cytosol]. Xanthine transport in via proton symport, encoded by WP_040751757.1.
- ATP [cytosol] + H2O [cytosol] + D-Xylose [extracellular space] => ADP [cytosol] + H+ [cytosol] + Phosphate [cytosol] + D-Xylose [cytosol]. D-xylose transport via ABC system, encoded by (WP_040749683.1 and WP_040754266.1 and WP_051162246.1) or (WP_040752121.1 and WP_083905029.1 and WP_083905030.1).
- H+ [extracellular space] + D-Xylose [extracellular space] => H+ [cytosol] + D-Xylose [cytosol]. D-xylose transport in via proton symport, encoded by WP_040745869.1 or WP_051161384.1.
- ATP [cytosol] + H2O [cytosol] + Cu2+ [extracellular space] => ADP [cytosol] + Cu2+ [cytosol] + H+ [cytosol] + Phosphate [cytosol]. Copper transport via ABC system (EC 3.6.3.4), encoded by WP_083905673.1.
- ATP [cytosol] + Cu2+ [cytosol] + H2O [cytosol] => ADP [cytosol] + H+ [cytosol] + Phosphate [cytosol] + Cu2+ [extracellular space]. Copper export via ATPase (EC 3.6.3.4), encoded by WP_040744572.1 or WP_083905673.1.
- ATP [cytosol] + H2O [cytosol] + Potassium [extracellular space] => ADP [cytosol] + H+ [cytosol] + Potassium [cytosol] + Phosphate [cytosol]. Potassium ABC transporter (EC 3.6.3.12), encoded by WP_040749637.1 and WP_040749638.1 and WP_040749639.1.
- Potassium [cytosol] + Sodium [extracellular space] => Sodium [cytosol] + Potassium [extracellular space]. NAKtr, encoded by WP_040749200.1.
- Zinc [cytosol] + H+ [extracellular space] + Potassium [extracellular space] => H+ [cytosol] + Potassium [cytosol] + Zinc [extracellular space]. Zinc transport out via antiport, encoded by WP_040749348.1.
- ATP [cytosol] + H2O [cytosol] + Zinc [extracellular space] => ADP [cytosol] + H+ [cytosol] + Phosphate [cytosol] + Zinc [cytosol]. Zinc transport via ABC system (EC 3.6.3.5), no gene assigned.

Genes: WP_040745869.1, WP_040748750.1, WP_040745204.1, WP_051162100.1, WP_040748647.1, WP_040751211.1, WP_083905098.1, WP_051163304.1, WP_040749003.1, WP_051161891.1, WP_040750324.1, WP_040750325.1, WP_040750326.1, WP_085995805.1, WP_040750333.1, WP_083905507.1, WP_083905673.1, WP_040744572.1, WP_040752914.1, WP_040751852.1, WP_040747093.1, WP_063709836.1, WP_085995616.1, WP_040750210.1, WP_051163319.1, WP_051161384.1, WP_083905349.1, WP_040752121.1, WP_083905029.1, WP_083905030.1, WP_040747863.1, WP_040745919.1, WP_040749394.1, WP_083905138.1, WP_040747776.1, WP_040747777.1, WP_040747908.1, WP_040744755.1, WP_040745922.1, WP_083905221.1, WP_040745939.1, WP_040750416.1, WP_083905643.1, WP_040752002.1, WP_040747780.1, WP_040747529.1, WP_083905364.1, WP_040749637.1, WP_040749638.1, WP_040749639.1, WP_040744147.1, WP_040744149.1, WP_040744150.1, WP_040747784.1, WP_040747785.1, WP_051161312.1, WP_083905305.1, WP_040751344.1, WP_040744816.1, WP_040748686.1, WP_040748687.1, WP_040748860.1, WP_051161743.1, WP_083905556.1, WP_040745642.1, WP_040749200.1, WP_040745011.1, WP_040744715.1, WP_040745391.1, WP_051163020.1, WP_040753367.1, WP_040747196.1, WP_040747198.1, WP_040747199.1, WP_051161198.1, WP_040754356.1, WP_051163536.1, WP_083905936.1, WP_040748094.1, WP_040750562.1, WP_040751757.1, WP_040749683.1, WP_040754266.1, WP_051162246.1, WP_040749348.1